# Riboflavin metabolism - Keratinibaculum paraultunense
KEGG pathway kpar00740
Organism: Keratinibaculum paraultunense (Prokaryotes > Bacteria > other Bacillota > Keratinibaculum)
Genes are placed on KEGG's reference pathway by orthology. The organism may not use every step.
Class: Metabolism > Metabolism of cofactors and vitamins

Riboflavin biosynthesis, plants and bacteria, GTP => riboflavin/FMN/FAD (module M00125, partly present):
(1) GTP => 2,5-Diamino-6-(5-phospho-D-ribosylamino)pyrimidin-4(3H)-one. GTP + 4 H2O <=> Formate + 2,5-Diamino-6-(5-phospho-D-ribosylamino)pyrimidin-4(3H)-one + 2 Orthophosphate (R00425, EC 3.5.4.25). Catalysed by 3,4-dihydroxy 2-butanone 4-phosphate synthase / GTP cyclohydrolase II: JL105_01645, ribB (JL105_02545).
(2) 2,5-Diamino-6-(5-phospho-D-ribosylamino)pyrimidin-4(3H)-one => 5-Amino-6-(5'-phosphoribosylamino)uracil. 2,5-Diamino-6-(5-phospho-D-ribosylamino)pyrimidin-4(3H)-one + H2O <=> 5-Amino-6-(5'-phosphoribosylamino)uracil + Ammonia (R03459, EC 3.5.4.26). Catalysed by diaminohydroxyphosphoribosylaminopyrimidine deaminase / 5-amino-6-(5-phosphoribosylamino)uracil reductase: ribD (JL105_01635).
(3) 5-Amino-6-(5'-phosphoribosylamino)uracil => 5-Amino-6-(5'-phospho-D-ribitylamino)uracil. 5-Amino-6-(5'-phospho-D-ribitylamino)uracil + NADP+ <=> 5-Amino-6-(5'-phosphoribosylamino)uracil + NADPH + H+ (R03458, EC 1.1.1.193). Catalysed by diaminohydroxyphosphoribosylaminopyrimidine deaminase / 5-amino-6-(5-phosphoribosylamino)uracil reductase: ribD.
(4) 5-Amino-6-(5'-phospho-D-ribitylamino)uracil => 5-Amino-6-(1-D-ribitylamino)uracil. Reaction R07280. No gene is listed for this step.
(5) New starting compound: D-Ribulose 5-phosphate => L-3,4-Dihydroxybutan-2-one 4-phosphate. D-Ribulose 5-phosphate <=> L-3,4-Dihydroxybutan-2-one 4-phosphate + Formate (R07281, EC 4.1.99.12). Catalysed by 3,4-dihydroxy 2-butanone 4-phosphate synthase: ribB; 3,4-dihydroxy 2-butanone 4-phosphate synthase / GTP cyclohydrolase II: JL105_01645, ribB.
(6) 5-Amino-6-(1-D-ribitylamino)uracil + L-3,4-Dihydroxybutan-2-one 4-phosphate => 6,7-Dimethyl-8-(D-ribityl)lumazine. 5-Amino-6-(1-D-ribitylamino)uracil + L-3,4-Dihydroxybutan-2-one 4-phosphate <=> 6,7-Dimethyl-8-(D-ribityl)lumazine + 2 H2O + Orthophosphate (R04457, EC 2.5.1.78). Catalysed by 6,7-dimethyl-8-ribityllumazine synthase: JL105_01650.
(7) 6,7-Dimethyl-8-(D-ribityl)lumazine => Riboflavin. 2 6,7-Dimethyl-8-(D-ribityl)lumazine <=> Riboflavin + 5-Amino-6-(1-D-ribitylamino)uracil (R00066, EC 2.5.1.9). Catalysed by riboflavin synthase: ribE (JL105_01640).
(8) Riboflavin => FMN. ATP + Riboflavin <=> ADP + FMN (R00549, EC 2.7.1.26). Catalysed by riboflavin kinase / FMN adenylyltransferase: JL105_05190.
(9) FMN => FAD. ATP + FMN <=> Diphosphate + FAD (R00161, EC 2.7.7.2). Catalysed by riboflavin kinase / FMN adenylyltransferase: JL105_05190.

Further reactions:
  Dimethylallyl diphosphate => Dimethylallyl phosphate. Dimethylallyl diphosphate + H2O <=> Dimethylallyl phosphate + Orthophosphate (R12896, EC 3.6.1.-). Catalysed by ADP-ribose diphosphatase: JL105_04850.
  Prenol => Dimethylallyl phosphate. Prenol + ATP <=> Dimethylallyl phosphate + ADP (R12897, EC 2.7.1.-). Catalysed by hydroxyethylthiazole kinase: thiM (JL105_02820).
